# Pantothenate and CoA biosynthesis - Candida dubliniensis
KEGG pathway cdu00770
Organism: Candida dubliniensis (Eukaryotes > Fungi > Ascomycetes > Pichiomycetes)
Projected from a reference pathway through KEGG orthologs, so not all of it need apply to this organism.
Class: Metabolism > Metabolism of cofactors and vitamins

Coenzyme A biosynthesis, pantothenate => CoA (module M00120, complete in this genome):
1. Pantothenate => D-4'-Phosphopantothenate. ATP + Pantothenate <=> ADP + D-4'-Phosphopantothenate (R03018, EC 2.7.1.33). Catalysed by type II pantothenate kinase: CD36_63060.
2. D-4'-Phosphopantothenate => (R)-4'-Phosphopantothenoyl-L-cysteine. ATP + D-4'-Phosphopantothenate + L-Cysteine <=> AMP + Diphosphate + (R)-4'-Phosphopantothenoyl-L-cysteine (R04230, EC 6.3.2.51). Catalysed by phosphopantothenate---cysteine ligase (ATP): CD36_85700.
3. (R)-4'-Phosphopantothenoyl-L-cysteine => Pantetheine 4'-phosphate. (R)-4'-Phosphopantothenoyl-L-cysteine <=> Pantetheine 4'-phosphate + CO2 (R03269, EC 4.1.1.36). Catalysed by phosphopantothenoylcysteine decarboxylase: CD36_25980.
4. Pantetheine 4'-phosphate <=> Dephospho-CoA. ATP + Pantetheine 4'-phosphate <=> Diphosphate + Dephospho-CoA (R03035, EC 2.7.7.3). Catalysed by pantetheine-phosphate adenylyltransferase: CD36_24110.
5. Dephospho-CoA => CoA. ATP + Dephospho-CoA <=> ADP + CoA (R00130, EC 2.7.1.24). Catalysed by dephospho-CoA kinase: CD36_54730.

Pantothenate biosynthesis, 2-oxoisovalerate/spermine => pantothenate (module M00913, complete in this genome):
1. 3-Methyl-2-oxobutanoic acid => 2-Dehydropantoate. 5,10-Methylenetetrahydrofolate + 3-Methyl-2-oxobutanoic acid + H2O <=> Tetrahydrofolate + 2-Dehydropantoate (R01226, EC 2.1.2.11). Catalysed by 3-methyl-2-oxobutanoate hydroxymethyltransferase: CD36_00440.
2. 2-Dehydropantoate <=> (R)-Pantoate. (R)-Pantoate + NADP+ <=> 2-Dehydropantoate + NADPH + H+ (R02472, EC 1.1.1.169). Catalysed by 2-dehydropantoate 2-reductase: CD36_54740.
3. New starting compound: Spermine => 3-Aminopropanal. Spermine + Oxygen + H2O <=> Spermidine + 3-Aminopropanal + Hydrogen peroxide (R09076, EC 1.5.3.17). Catalysed by polyamine oxidase: CD36_41930, CBP1 (CD36_34620).
4. 3-Aminopropanal => beta-Alanine. 3-Aminopropanal + NAD+ + H2O <=> beta-Alanine + NADH + H+ (R00904, EC 1.2.1.3). Catalysed by aldehyde dehydrogenase (NAD+): CD36_17740, CD36_71830, CD36_30260, CD36_00340.
5. (R)-Pantoate + beta-Alanine => Pantothenate. ATP + (R)-Pantoate + beta-Alanine <=> AMP + Diphosphate + Pantothenate (R02473, EC 6.3.2.1). Catalysed by pantoate--beta-alanine ligase: CD36_27540.

Further reactions:
* L-Valine <=> 3-Methyl-2-oxobutanoic acid. L-Valine + 2-Oxoglutarate <=> 3-Methyl-2-oxobutanoic acid + L-Glutamate (R01214, EC 2.6.1.42). Catalysed by branched-chain amino acid aminotransferase: CD36_85560, CD36_18880.
* CoA + Apo-[acyl-carrier protein] => Acyl-carrier protein + Adenosine 3',5'-bisphosphate. CoA + Apo-[acyl-carrier protein] <=> Adenosine 3',5'-bisphosphate + Acyl-carrier protein (R01625, EC 2.7.8.7, 2.7.8.-). Catalysed by holo-[acyl-carrier protein] synthase: CD36_08940; 4'-phosphopantetheinyl transferase: CD36_30280.
* Pyruvate => (S)-2-Acetolactate. (S)-2-Acetolactate + CO2 <=> 2 Pyruvate (R00226, EC 2.2.1.6). Catalysed by acetolactate synthase I/II/III large subunit: CD36_82300; acetolactate synthase I/III small subunit: CD36_41380.
* (S)-2-Acetolactate => (R)-2,3-Dihydroxy-3-methylbutanoate. (R)-2,3-Dihydroxy-3-methylbutanoate + NADP+ <=> (S)-2-Acetolactate + NADPH + H+ (R04439, EC 1.1.1.86). Catalysed by ketol-acid reductoisomerase: CD36_60880.
* (R)-2,3-Dihydroxy-3-methylbutanoate => 3-Methyl-2-oxobutanoic acid. (R)-2,3-Dihydroxy-3-methylbutanoate <=> 3-Methyl-2-oxobutanoic acid + H2O (R04441, EC 4.2.1.9). Catalysed by dihydroxy-acid dehydratase: CD36_55010.
* Pantetheine => Pantetheine 4'-phosphate. ATP + Pantetheine <=> ADP + Pantetheine 4'-phosphate (R02971, EC 2.7.1.33). Catalysed by type II pantothenate kinase: CD36_63060.
* N-((R)-Pantothenoyl)-L-cysteine => (R)-4'-Phosphopantothenoyl-L-cysteine. ATP + N-((R)-Pantothenoyl)-L-cysteine <=> ADP + (R)-4'-Phosphopantothenoyl-L-cysteine (R04391, EC 2.7.1.33). Catalysed by type II pantothenate kinase: CD36_63060.

Modules complete in this genome:
* Valine/isoleucine biosynthesis, pyruvate => valine / 2-oxobutanoate => isoleucine (M00019)
* Coenzyme A biosynthesis, pantothenate => CoA (M00120)
* Pantothenate biosynthesis, 2-oxoisovalerate/spermine => pantothenate (M00913)
